Amino sugar and nucleotide sugar metabolism - Candidatus Solibacter usitatus
KEGG pathway sus00520
Organism: Candidatus Solibacter usitatus (Prokaryotes > Bacteria > Acidobacteriota > Solibacter)
The steps and any description are KEGG's general ones. This genome's genes are matched to them by orthology.
Class: Metabolism > Glycan biosynthesis and metabolism

## UDP-MurNAc biosynthesis, Fru-6P => UDP-MurNAc (module M00995, complete in this genome)
1) D-Fructose 6-phosphate => D-Glucosamine 6-phosphate. L-Glutamine + D-Fructose 6-phosphate <=> L-Glutamate + D-Glucosamine 6-phosphate (R00768, EC 2.6.1.16). Catalysed by glutamine---fructose-6-phosphate transaminase (isomerizing): Acid_1598, Acid_7303.
2) D-Glucosamine 6-phosphate <=> alpha-D-Glucosamine 1-phosphate. alpha-D-Glucosamine 1-phosphate <=> D-Glucosamine 6-phosphate (R02060, EC 5.4.2.10). Catalysed by phosphoglucosamine mutase: Acid_1911.
3) alpha-D-Glucosamine 1-phosphate => N-Acetyl-alpha-D-glucosamine 1-phosphate. Acetyl-CoA + alpha-D-Glucosamine 1-phosphate <=> CoA + N-Acetyl-alpha-D-glucosamine 1-phosphate (R05332, EC 2.3.1.157). Catalysed by bifunctional UDP-N-acetylglucosamine pyrophosphorylase / glucosamine-1-phosphate N-acetyltransferase: Acid_4364.
4) N-Acetyl-alpha-D-glucosamine 1-phosphate => UDP-N-acetyl-alpha-D-glucosamine. UTP + N-Acetyl-alpha-D-glucosamine 1-phosphate <=> Diphosphate + UDP-N-acetyl-alpha-D-glucosamine (R00416, EC 2.7.7.23). Catalysed by bifunctional UDP-N-acetylglucosamine pyrophosphorylase / glucosamine-1-phosphate N-acetyltransferase: Acid_4364.
5) UDP-N-acetyl-alpha-D-glucosamine => UDP-N-acetyl-3-(1-carboxyvinyl)-D-glucosamine. Phosphoenolpyruvate + UDP-N-acetyl-alpha-D-glucosamine <=> UDP-N-acetyl-3-(1-carboxyvinyl)-D-glucosamine + Orthophosphate (R00660, EC 2.5.1.7). Catalysed by UDP-N-acetylglucosamine 1-carboxyvinyltransferase: Acid_7425.
6) UDP-N-acetyl-3-(1-carboxyvinyl)-D-glucosamine => UDP-N-acetylmuramate. UDP-N-acetylmuramate + NAD+ <=> UDP-N-acetyl-3-(1-carboxyvinyl)-D-glucosamine + NADH + H+ (R03191, EC 1.3.1.98). Catalysed by UDP-N-acetylmuramate dehydrogenase: Acid_7881. Alternatively: UDP-N-acetylmuramate + NADP+ <=> UDP-N-acetyl-3-(1-carboxyvinyl)-D-glucosamine + NADPH + H+ (R03192, EC 1.3.1.98). Catalysed by UDP-N-acetylmuramate dehydrogenase: Acid_7881.

## UDP-Glc biosynthesis, Glc => UDP-Glc (module M00549, complete in this genome)
1) alpha-D-Glucose => alpha-D-Glucose 6-phosphate. ATP + alpha-D-Glucose <=> ADP + alpha-D-Glucose 6-phosphate (R01786, EC 2.7.1.2). Catalysed by glucokinase: Acid_1070; glucokinase: Acid_0682, Acid_0809, Acid_2864, Acid_5174, Acid_7258.
2) alpha-D-Glucose 6-phosphate <=> D-Glucose 1-phosphate. D-Glucose 1-phosphate <=> alpha-D-Glucose 6-phosphate (R00959, EC 5.4.2.2). Catalysed by phosphoglucomutase: Acid_2893, Acid_3937; phosphomannomutase / phosphoglucomutase: Acid_6473.
3) D-Glucose 1-phosphate <=> UDP-glucose. UTP + D-Glucose 1-phosphate <=> Diphosphate + UDP-glucose (R00289, EC 2.7.7.9). Catalysed by UTP--glucose-1-phosphate uridylyltransferase: Acid_1043, Acid_6549, Acid_7362.

## GDP-Man biosynthesis, Fru-6P => GDP-Man (module M01000, complete in this genome)
1) D-Fructose 6-phosphate <=> D-Mannose 6-phosphate. D-Mannose 6-phosphate <=> D-Fructose 6-phosphate (R00772, EC 5.3.1.8). Catalysed by mannose-6-phosphate isomerase: Acid_7273.
2) D-Mannose 6-phosphate <=> D-Mannose 1-phosphate (R01818, EC 5.4.2.8). Catalysed by phosphomannomutase / phosphoglucomutase: Acid_6473.
3) D-Mannose 1-phosphate <=> GDP-mannose. GTP + D-Mannose 1-phosphate <=> Diphosphate + GDP-mannose (R00885, EC 2.7.7.13). Catalysed by mannose-1-phosphate guanylyltransferase: Acid_4553.

## UDP-Gal biosynthesis, Gal => UDP-Gal (module M00554, complete in this genome)
1) alpha-D-Galactose => alpha-D-Galactose 1-phosphate. ATP + alpha-D-Galactose <=> ADP + alpha-D-Galactose 1-phosphate (R01092, EC 2.7.1.6). Catalysed by galactokinase: Acid_3844, Acid_6592.
2) alpha-D-Galactose 1-phosphate <=> UDP-alpha-D-galactose. UDP-glucose + alpha-D-Galactose 1-phosphate <=> D-Glucose 1-phosphate + UDP-alpha-D-galactose (R00955, EC 2.7.7.12). Catalysed by UDPglucose--hexose-1-phosphate uridylyltransferase: Acid_4361, Acid_7827.

## GDP-L-Fuc biosynthesis, L-Fuc => GDP-L-Fuc (module M01001, complete in this genome)
1) L-Fucose => L-Fucose 1-phosphate. ATP + L-Fucose <=> ADP + L-Fucose 1-phosphate (R03161, EC 2.7.1.52). Catalysed by fucokinase / fucose-1-phosphate guanylyltransferase: Acid_0569.
2) L-Fucose 1-phosphate <=> GDP-L-fucose. GTP + L-Fucose 1-phosphate <=> Diphosphate + GDP-L-fucose (R01951, EC 2.7.7.30). Catalysed by fucokinase / fucose-1-phosphate guanylyltransferase: Acid_0569.

## UDP-MurNAc biosynthesis, anhMurNAc => UDP-MurNAc (module M00996, partly present)
1) 1,6-Anhydro-N-acetyl-beta-muramate => N-Acetylmuramic acid 6-phosphate. ATP + 1,6-Anhydro-N-acetyl-beta-muramate + H2O <=> ADP + N-Acetylmuramic acid 6-phosphate (R12755, EC 2.7.1.170). Catalysed by anhydro-N-acetylmuramic acid kinase: Acid_4759.
2) N-Acetylmuramic acid 6-phosphate => N-Acetylmuramate. Reaction R11785. No gene is listed for this step.
3) N-Acetylmuramate => N-Acetylmuramic acid alpha-1-phosphate. Reaction R11024. No gene is listed for this step.
4) N-Acetylmuramic acid alpha-1-phosphate => UDP-N-acetylmuramate. N-Acetylmuramic acid alpha-1-phosphate + UTP <=> UDP-N-acetylmuramate + Diphosphate (R11025, EC 2.7.7.99). Catalysed by N-acetyl-alpha-D-muramate 1-phosphate uridylyltransferase: Acid_0419.

## Further reactions
  UDP-glucose => UDP-glucuronate. UDP-glucose + H2O + 2 NAD+ <=> UDP-glucuronate + 2 NADH + 2 H+ (R00286, EC 1.1.1.22). Catalysed by UDPglucose 6-dehydrogenase: Acid_0622, Acid_6697, Acid_7497.
  UDP-glucose <=> UDP-alpha-D-galactose (R00291, EC 5.1.3.2). Catalysed by UDP-glucose 4-epimerase: Acid_0574, Acid_7277.
  D-Glucosamine 6-phosphate => D-Fructose 6-phosphate. D-Glucosamine 6-phosphate + H2O <=> D-Fructose 6-phosphate + Ammonia (R00765, EC 3.5.99.6). Catalysed by glucosamine-6-phosphate deaminase: Acid_3915.
  UDP-N-acetyl-alpha-D-glucosamine <=> UDP-N-acetyl-D-mannosamine (R00420, EC 5.1.3.14). Catalysed by UDP-N-acetylglucosamine 2-epimerase (non-hydrolysing): Acid_7476.
  N-Acetyl-D-glucosamine 6-phosphate => D-Glucosamine 6-phosphate. N-Acetyl-D-glucosamine 6-phosphate + H2O <=> D-Glucosamine 6-phosphate + Acetate (R02059, EC 3.5.1.25). Catalysed by N-acetylglucosamine-6-phosphate deacetylase: Acid_5572.
  D-Glucosaminide => D-Glucosamine. D-Glucosamine + D-Glucosaminide <=> D-Glucosaminide + H2O (R01966, EC 3.2.1.165). Catalysed by exo-1,4-beta-D-glucosaminidase: Acid_7527.
  Chitobiose => N-Acetyl-D-glucosamine. Chitobiose + H2O <=> 2 N-Acetyl-D-glucosamine (R00022, EC 3.2.1.52). Catalysed by beta-N-acetylhexosaminidase: Acid_2220; hexosaminidase: Acid_3086, Acid_6569.
  N-Acetylmuramic acid 6-phosphate <=> N-Acetyl-D-glucosamine 6-phosphate. (R)-Lactate + N-Acetyl-D-glucosamine 6-phosphate <=> N-Acetylmuramic acid 6-phosphate + H2O (R08555, EC 4.2.1.126). Catalysed by N-acetylmuramic acid 6-phosphate etherase: Acid_7426.
  alpha-D-Glucose 6-phosphate <=> beta-D-Fructose 6-phosphate (R02740, EC 5.3.1.9). Catalysed by glucose-6-phosphate isomerase: Acid_1923.
  alpha-D-Glucose 6-phosphate <=> D-Fructose 6-phosphate (R13199, EC 5.3.1.9). Catalysed by glucose-6-phosphate isomerase: Acid_1923.
  D-Glucose 1-phosphate <=> ADP-glucose. ATP + D-Glucose 1-phosphate <=> Diphosphate + ADP-glucose (R00948, EC 2.7.7.27). Catalysed by glucose-1-phosphate adenylyltransferase: Acid_1105, Acid_4372.
  D-Glucose 1-phosphate <=> CDP-glucose. CTP + D-Glucose 1-phosphate <=> Diphosphate + CDP-glucose (R00956, EC 2.7.7.33). Catalysed by glucose-1-phosphate cytidylyltransferase: Acid_2250.
  D-Glucose 1-phosphate => dTDP-glucose. dTTP + D-Glucose 1-phosphate <=> Diphosphate + dTDP-glucose (R02328, EC 2.7.7.24). Catalysed by glucose-1-phosphate thymidylyltransferase: Acid_6226.
  1,4-beta-D-Xylan => D-Xylose. D-Xylose + 1,4-beta-D-Xylan <=> 1,4-beta-D-Xylan + H2O (R01433, EC 3.2.1.37). Catalysed by xylan 1,4-beta-xylosidase: Acid_3646, Acid_5647.
  Arabinan => L-Arabinose. Arabinan + H2O <=> Arabinan + L-Arabinose (R01762, EC 3.2.1.55). Catalysed by alpha-L-arabinofuranosidase: Acid_2094, Acid_2100, Acid_2992, Acid_3644, Acid_3748, Acid_4010, Acid_7260.
  GDP-mannose => GDP-D-mannuronate. GDP-mannose + H2O + 2 NAD+ <=> GDP-D-mannuronate + 2 NADH + 2 H+ (R00880, EC 1.1.1.132). Catalysed by GDP-mannose 6-dehydrogenase: Acid_0553.
  GDP-mannose <=> GDP-L-galactose (R00889, EC 5.1.3.18). Catalysed by GDP-D-mannose 3', 5'-epimerase: Acid_7544.
  GDP-mannose <=> GDP-L-gulose (R07672, EC 5.1.3.18). Catalysed by GDP-D-mannose 3', 5'-epimerase: Acid_7544.
  D-Fructose => D-Fructose 6-phosphate. ATP + D-Fructose <=> ADP + D-Fructose 6-phosphate (R00760, EC 2.7.1.4). Catalysed by fructokinase: Acid_1706, Acid_2069.

## Modules complete in this genome
  UDP-Glc biosynthesis, Glc => UDP-Glc (M00549)
  UDP-Gal biosynthesis, Gal => UDP-Gal (M00554)
  UDP-GlcNAc biosynthesis, prokaryotes, Fru-6P => UDP-GlcNAc (M00909)
  UDP-MurNAc biosynthesis, Fru-6P => UDP-MurNAc (M00995)
  UDP-Galf biosynthesis, UDP-Glc => UDP-Galf (M01004)
  GDP-L-Fuc biosynthesis, L-Fuc => GDP-L-Fuc (M01001)
  GDP-Man biosynthesis, Fru-6P => GDP-Man (M01000)
